EMBL GEMs Aeromicrobium marinum DSM 15272: Vitamins and Cofactor Biosynthesis
Organism: Aeromicrobium marinum DSM 15272
3 reactions and 3 genes.
The model file names no subsystems; reactions are grouped by the subsystem or pathway that their identifiers have in BiGG, VMH, KEGG or MetaCyc, so a group may be only a fragment of its pathway.

- CoA + H2O → 2 H+ + Pantetheine 4'-phosphate + Adenosine 3',5'-bisphosphate in the cytosol. Acyl Carrier Protein Synthase (EC 3.6.1.-), encoded by WP_007078971.1.
- 2-C-methyl-D-erythritol 2,4-cyclodiphosphate + H+ + Ferredoxin (reduced form 4:2) → 1-hydroxy-2-methyl-2-(E)-butenyl 4-diphosphate + H2O + Ferredoxin (oxidized form 4:2) in the cytosol. 2C-methyl-D-erythritol 2,4 cyclodiphosphate dehydratase, encoded by WP_007077478.1.
- D-4'-Phosphopantothenate + CTP + L-Cysteine → N-((R)-4-Phosphopantothenoyl)-L-cysteine + CDP + H+ + Phosphate in the cytosol. Phosphopantothenate-cysteine ligase (EC 6.3.2.5), encoded by WP_007077638.1.

Genes: WP_007078971.1, WP_007077478.1, WP_007077638.1